Carbohydrate-active enzymes of one genome, by CAZy family (locus or protein name [GenBank protein]).
Glycoside Hydrolases (GH) in 113 proteins; GlycosylTransferases (GT) in 48 proteins; Polysaccharide Lyases (PL) in 6 proteins; Carbohydrate Esterases (CE) in 10 proteins; Auxiliary Activitys (AA) in 1 proteins; Carbohydrate-Binding Modules (CBM) in 52 proteins

GH1
  β-glucosidase (CfBgl1;Celf_2783) [AEE46907.1]
GH2
  β-mannosidase 2A (CfMan2A) [AAD42775.1]
  Celf_3626 [AEE47733.1]
GH3
  β-xylosidase (CfXyl3A;Celf_2726) [AEE46850.1]
  β-glucosidase (CfBgl3A;Celf_0140) [AEE44289.1]
  Celf_2791 [AEE46915.1]
  Celf_3275 [AEE47389.1]
  β-glycosidase (CfBgl3C; Celf_3372) [AEE47485.1]
  Celf_3472 [AEE47584.1]
  Celf_0080 [AEE44230.1]
  β-glucosidase (CfBgl3B;Celf_0468) [AEE44608.1]
  Celf_2053 [AEE46181.1]
  Celf_2983 [AEE47102.1]
GH5+CBM2
  endo-β-1,4-glucanase D (CenD; Celf_1924) [AAA23089.1]
GH5+CBM46
  Celf_0376 [AEE44521.1]
GH6
  Celf_0233 [AEE44379.1]
  Celf_1230 [AEE45365.1]
GH6+CBM2
  cellobiohydrolase A (CbhA; CfCel6B; Celf_1925) [AAC36898.1]
GH9
  Celf_1481 (probable fragment) [AEE45616.1]
GH9+CBM2
  Celf_0045 [AEE44196.1]
GH9+CBM3+CBM2
  endo-β-1,4-glucanase B (CenB;Celf_0019) [AAA23086.1]
GH10
  Celf_1729 [AEE45861.1]
GH10+CBM13
  Celf_3156 [AEE47270.1]
GH10+CBM2
  xylanase B / 10A (Cex;Exg;XynB;Celf_1271) [AEA30147.1]
  endo-β-1,4-xylanase (XynF; Celf_0088) [AEE44238.1]
GH11+CBM2+CE4+CBM2
  Celf_0374 [AEE44519.1]
GH13
  Celf_3354 [AEE47467.1]
  Celf_1276 [AEE45411.1]
  Celf_2111 [AEE46239.1]
  Celf_2232 [AEE46360.1]
  Celf_2283 [AEE46410.1]
  Celf_2311 [AEE46438.1]
  Celf_2316 [AEE46443.1]
  Celf_2714 [AEE46838.1]
  Celf_2761 [AEE46885.1]
  Celf_2762 [AEE46886.1]
  Celf_1186 [AEE45321.1]
  Celf_2317 [AEE46444.1]
GH13+CBM48+GH13
  Celf_1126 [AEE45261.1]
GH15
  Celf_0293 [AEE44438.1]
  Celf_0635 [AEE44775.1]
  Celf_1856 [AEE45986.1]
GH16
  Celf_0089 [AEE44239.1]
  Celf_2624 [AEE46748.1]
GH16+CBM13
  Celf_3113 [AEE47228.1]
GH20
  Celf_3081 [AEE47198.1]
GH26
  Celf_3612 [AEE47720.1]
  Celf_2091 [AEE46219.1]
GH26+CBM23
  Celf_0862 [AEE45000.1]
GH27
  Celf_3623 [AEE47731.1]
GH27+CBM13
  Celf_0438 [AEE44581.1]
GH30+CBM13
  Celf_3633 [AEE47740.1]
GH31
  Celf_2784 [AEE46908.1]
GH35
  Celf_3551 [AEE47662.1]
  Celf_3624 [AEE47732.1]
  Celf_3628 [AEE47735.1]
GH36
  Celf_2718 [AEE46842.1]
  Celf_2769 [AEE46893.1]
GH39
  β-xylosidase (BxyF; Celf_1744) [AEE45876.1]
  Celf_2981 [AEE47100.1]
  β-xylosidase (BxyH; Celf_3270) [AEE47384.1]
GH42
  Celf_0526 [AEE44666.1]
  Celf_0886 [AEE45024.1]
  Celf_2785 [AEE46909.1]
  Celf_3271 [AEE47385.1]
  Celf_0885 [AEE45023.1]
  Celf_3313 [AEE47427.1]
GH43
  Celf_0899 [AEE45036.1]
  Celf_0904 [AEE45041.1]
  Celf_1482 [AEE45617.1]
  Celf_0788 [AEE44928.1]
GH43+CBM91
  Celf_1745 [AEE45877.1]
  Celf_3643 [AEE47750.1]
GH48+CBM2
  cellobiohydrolase B (Cbp120;CbhB;CenE) [AAB00822.1]
GH51
  α-L-arabinofuranosidase (AfsB; Celf_0903) [AEE45040.1]
  Celf_1746 [AEE45878.1]
  α-L-arabinofuranosidase (AfsC; Celf_3249) [AEE47363.1]
  α-L-arabinofuranosidase (AfsA; AbfCelf; Celf_3321) [AEE47435.1]
GH53+CBM61
  Celf_3434 [AEE47546.1]
GH55
  Celf_2974 [AEE47093.1]
  Celf_0050 (fragment) [AEE44201.1]
GH64+CBM13
  Celf_3330 [AEE47443.1]
GH65
  Celf_1886 [AEE46016.1]
GH67
  Celf_3268 [AEE47382.1]
GH74+CBM2
  Celf_1913 [AEE46043.1]
GH77
  Celf_1397 [AEE45532.1]
GH78
  Celf_2980 [AEE47099.1]
GH81
  Celf_3454 [AEE47566.1]
GH81+CBM6
  Celf_3773 [AEE47879.1]
GH94
  Celf_0317 [AEE44462.1]
GH95
  Celf_2787 [AEE46911.1]
GH113
  Celf_3695 [AEE47802.1]
GH120
  Celf_1752 [AEE45884.1]
GH121
  Celf_0787 [AEE44927.1]
GH127
  Celf_0799 [AEE44939.1]
GH146
  Celf_1219 [AEE45354.1]
GH149
  Celf_0701 [AEE44841.1]
GH154
  Celf_0858 [AEE44996.1]
GH184
  Celf_2891 [AEE47013.1]
GHnc
  Celf_3069 [AEE47186.1]
GT1
  Celf_1428 [AEE45563.1]
  Celf_3212 [AEE47326.1]
GT2
  Celf_0069 [AEE44220.1]
  Celf_0727 [AEE44867.1]
  Celf_1388 [AEE45523.1]
  Celf_1947 [AEE46077.1]
  Celf_2488 [AEE46614.1]
  Celf_2496 [AEE46622.1]
  Celf_2500 [AEE46626.1]
  Celf_2502 [AEE46628.1]
  Celf_2507 [AEE46632.1]
  Celf_2679 [AEE46803.1]
  Celf_3037 [AEE47154.1]
  Celf_3210 [AEE47324.1]
  Celf_3456 [AEE47568.1]
  Celf_3585 [AEE47694.1]
  Celf_3608 [AEE47716.1]
  Celf_3613 [AEE47721.1]
  Celf_0067 [AEE44218.1]
  Celf_0726 [AEE44866.1]
  Celf_2490 [AEE46616.1]
  Celf_2592 [AEE46717.1]
  Celf_3045 [AEE47162.1]
GT2+GT2
  Celf_2511 [AEE46636.1]
GT4
  Celf_0584 [AEE44724.1]
  Celf_1098 [AEE45233.1]
  Celf_1719 [AEE45851.1]
  Celf_2038 [AEE46168.1]
  Celf_2595 [AEE46720.1]
  Celf_3035 [AEE47152.1]
  Celf_3042 [AEE47159.1]
  Celf_3044 [AEE47161.1]
  Celf_3046 [AEE47163.1]
GT4+GT4
  Celf_2509 [AEE46634.1]
GT9
  Celf_2593 [AEE46718.1]
  Celf_2599 [AEE46724.1]
GT20
  Celf_0618 [AEE44758.1]
GT28
  Celf_1616 [AEE45748.1]
GT35
  Celf_3545 [AEE47656.1]
GT39
  Celf_3080 [AEE47197.1]
GT51
  Celf_3393 [AEE47506.1]
  Celf_3785 [AEE47890.1]
GT94
  Celf_3034 [AEE47151.1]
GT119
  Celf_1615 [AEE45747.1]
  Celf_0032 [AEE44184.1]
GT130
  Celf_0724 [AEE44864.1]
GTnc
  Celf_2516 [AEE46641.1]
  Celf_2594 [AEE46719.1]
PL1
  Celf_3775 [AEE47881.1]
  Celf_0807 [AEE44947.1]
PL11
  Celf_3440 [AEE47552.1]
CE2+CBM2
  Celf_1754 [AEE45886.1]
CE3+CBM2
  Celf_1329 [AEE45464.1]
CE7
  Celf_2961 [AEE47082.1]
  Celf_3277 [AEE47391.1]
CE9
  Celf_2792 [AEE46916.1]
CE14
  Celf_2899 [AEE47021.1]
  Celf_2946 [AEE47067.1]
CEnc+CBM2
  Celf_0404 [AEE44547.1]
AA10+CBM2
  lytic cellulose monooxygenase (C1/C4-hydroxylating) (CfiLPMO10; CfLPMO10; Celf_0270) [AEE44415.1]
CBM2
  Celf_0403 [AEE44546.1]
  Celf_2856 [AEE46978.1]
CBM2+GH18
  Celf_3161 [AEE47275.1]
CBM2+GH6
  endo-β-1,4-glucanase A (CenA;Celf_3184) [AEE47298.1]
CBM2+PL11
  Celf_0345 [AEE44490.1]
CBM4+CBM4+GH9
  endo-β-1,4-glucanase C (CenC) [CAA40993.1]
  Celf_1705 [AEE45837.1]
CBM13
  Celf_2403 [AEE46530.1]
CBM13+GH43+CBM91
  Celf_3157 [AEE47271.1]
CBM13+GH62
  Celf_3155 [AEE47269.1]
CBM13+PL3
  Celf_0398 [AEE44541.1]
  Celf_1340 [AEE45475.1]
CBM22+CE4+CBM22+GH10+CBMnc+CBM9
  Celf_0574 [AEE44714.1]
CBM32+CBM11+CBM11+GH3
  Celf_0583 [AEE44723.1]
CBM48+GH13
  Celf_2110 [AEE46238.1]
  Celf_2112 [AEE46240.1]
  Celf_2772 [AEE46896.1]
  Celf_2759 [AEE46883.1]
CBM50
  Celf_0161 [AEE44309.1]
  Celf_2464 [AEE46590.1]
CBM50+CBM50+CBM50+GH23
  Celf_2168 [AEE46296.1]
CBMnc
  Celf_0101 [AEE44251.1]

This is Cellulomonas fimi ATCC 484.